Organism: Panicum virgatum
Source: PlantRegMap

Genes with the motif in their promoter (780):
Pavir.5NG046300 Pavir.5KG005500 Pavir.7NG124800 Pavir.3KG371800 Pavir.5KG572400 Pavir.9KG203400 Pavir.5NG290100 Pavir.1KG105600 Pavir.5NG341000 Pavir.9NG727700 Pavir.5NG249900 Pavir.1NG470900 Pavir.1NG317600 Pavir.7KG234600 Pavir.2KG348500 Pavir.9KG171600 Pavir.6KG219200 Pavir.7NG106100 Pavir.7NG386700 Pavir.9KG290500 Pavir.5NG076700 Pavir.1KG497200 Pavir.7KG227800 Pavir.1NG259200 Pavir.6NG114600
Pavir.6KG120400 Pavir.J272600 Pavir.2KG492100 Pavir.9NG831900 Pavir.6KG283300 Pavir.3KG220100 Pavir.5KG022000 Pavir.2KG492000 Pavir.3KG482200 Pavir.7KG348500 Pavir.5KG553200 Pavir.5NG060500 Pavir.8NG135400 Pavir.8NG003100 Pavir.9KG300900 Pavir.6KG186800 Pavir.5KG432800 Pavir.8KG094000 Pavir.7KG203900 Pavir.4KG121500 Pavir.4KG149000 Pavir.4KG116400 Pavir.2KG223300 Pavir.1KG362000 Pavir.3NG248100
Pavir.6KG388600 Pavir.9NG316300 Pavir.3KG577400 Pavir.5NG211900 Pavir.4KG122400 Pavir.9KG615300 Pavir.J086500 Pavir.9KG587200 Pavir.5KG364500 Pavir.3NG186800 Pavir.2NG420100 Pavir.9NG787300 Pavir.3NG090400 Pavir.3NG095800 Pavir.J018100 Pavir.2KG272700 Pavir.1KG208300 Pavir.7KG352600 Pavir.6KG121400 Pavir.1NG188100 Pavir.3KG007300 Pavir.3KG498600 Pavir.3NG263500 Pavir.5KG423300 Pavir.7KG200000
Pavir.1KG189900 Pavir.9NG085000 Pavir.5KG516500 Pavir.5NG167200 Pavir.J789100 Pavir.5KG518000 Pavir.2NG326900 Pavir.6NG085300 Pavir.5KG265300 Pavir.3NG067300 Pavir.4KG104300 Pavir.3KG114000 Pavir.8NG229900 Pavir.4KG194400 Pavir.9NG769500 Pavir.1NG251300 Pavir.3NG214600 Pavir.1NG053400 Pavir.6NG355500 Pavir.8NG202600 Pavir.5KG046200 Pavir.6NG000100 Pavir.5KG608100 Pavir.9NG853300 Pavir.5KG196500
Pavir.J041000 Pavir.4NG282200 Pavir.2KG312300 Pavir.3KG537700 Pavir.7KG024800 Pavir.4NG227700 Pavir.6KG414000 Pavir.9KG165200 Pavir.9KG337200 Pavir.2KG145600 Pavir.7NG075600 Pavir.5KG391500 Pavir.6KG039100 Pavir.8KG058600 Pavir.4KG256600 Pavir.6KG252800 Pavir.8KG003400 Pavir.7KG015600 Pavir.9KG270800 Pavir.2NG463600 Pavir.1NG091500 Pavir.9NG776900 Pavir.3KG015700 Pavir.2NG194600 Pavir.3NG049200
Pavir.2KG587500 Pavir.6NG162100 Pavir.9NG697700 Pavir.3NG212000 Pavir.1KG110200 Pavir.6KG271600 Pavir.2KG094500 Pavir.5KG539500 Pavir.4KG184600 Pavir.9KG339800 Pavir.9KG522100 Pavir.7KG286400 Pavir.6KG273300 Pavir.6KG241900 Pavir.7KG311400 Pavir.9NG234900 Pavir.3KG237600 Pavir.7KG435200 Pavir.3KG209200 Pavir.J077500 Pavir.9NG604700 Pavir.7NG263700 Pavir.5KG408600 Pavir.7NG106200 Pavir.1NG123700
Pavir.6KG327300 Pavir.5KG540000 Pavir.8NG273800 Pavir.5NG431500 Pavir.8NG151300 Pavir.7KG395300 Pavir.8KG241800 Pavir.9KG167700 Pavir.2NG111800 Pavir.8KG056700 Pavir.1NG183400 Pavir.5NG428200 Pavir.9KG231100 Pavir.9NG649100 Pavir.3KG259000 Pavir.5NG049300 Pavir.8KG162200 Pavir.2KG507700 Pavir.1KG215200 Pavir.7NG042600 Pavir.4KG243600 Pavir.5NG459600 Pavir.9NG677200 Pavir.4NG316700 Pavir.5KG657900
Pavir.3NG299400 Pavir.9KG593800 Pavir.5NG586200 Pavir.6KG224400 Pavir.7KG373500 Pavir.1NG225800 Pavir.3KG345400 Pavir.7NG064900 Pavir.1KG105300 Pavir.4KG292700 Pavir.5KG313500 Pavir.5KG257800 Pavir.1NG404600 Pavir.9NG452100 Pavir.3NG123800 Pavir.2NG576400 Pavir.2NG363400 Pavir.7KG143600 Pavir.8KG127800 Pavir.4KG097000 Pavir.6NG234100 Pavir.6KG004300 Pavir.7KG131800 Pavir.1NG043300 Pavir.4KG092900
Pavir.7NG272300 Pavir.9NG661300 Pavir.3NG088000 Pavir.4KG097100 Pavir.5KG684400 Pavir.9NG508900 Pavir.8KG157300 Pavir.8NG182300 Pavir.4NG292300 Pavir.2KG210700 Pavir.2KG269200 Pavir.9NG812600 Pavir.2NG139100 Pavir.5KG474300 Pavir.4NG184600 Pavir.9NG604200 Pavir.5NG519900 Pavir.5NG594500 Pavir.9KG336100 Pavir.J086400 Pavir.4KG308500 Pavir.8NG100600 Pavir.6KG104600 Pavir.3KG103600 Pavir.2NG140800
Pavir.3KG562400 Pavir.8NG330500 Pavir.5KG046300 Pavir.4NG103700 Pavir.3NG290300 Pavir.3KG183700 Pavir.3NG019400 Pavir.6KG163100 Pavir.1KG527600 Pavir.3KG207900 Pavir.2NG563800 Pavir.1NG121300 Pavir.1KG469400 Pavir.8NG243300 Pavir.7KG175000 Pavir.1NG489800 Pavir.3NG132800 Pavir.9KG216800 Pavir.5KG590400 Pavir.7NG352200 Pavir.9KG001100 Pavir.2KG344800 Pavir.3KG111300 Pavir.8NG069300 Pavir.2NG225200
Pavir.3KG324000 Pavir.1NG534400 Pavir.7KG100900 Pavir.1KG524000 Pavir.9NG221500 Pavir.7NG225800 Pavir.9KG412600 Pavir.8NG316300 Pavir.7KG293600 Pavir.9KG383000 Pavir.9KG131900 Pavir.6NG355400 Pavir.5KG345700 Pavir.8NG044300 Pavir.8NG058800 Pavir.1NG449500 Pavir.3NG329100 Pavir.1KG161500 Pavir.2KG220400 Pavir.3KG024900 Pavir.5NG076500 Pavir.1KG099400 Pavir.1NG158400 Pavir.4KG011400 Pavir.6NG097800
Pavir.J081100 Pavir.7NG037600 Pavir.1KG053300 Pavir.5NG046400 Pavir.2KG244800 Pavir.5KG545600 Pavir.9NG807600 Pavir.6KG133100 Pavir.4NG049200 Pavir.9NG522300 Pavir.3KG015800 Pavir.1NG404800 Pavir.9NG840700 Pavir.J490900 Pavir.5KG273700 Pavir.2KG312200 Pavir.5KG030000 Pavir.7NG197300 Pavir.5NG271200 Pavir.6KG083900 Pavir.9NG334900 Pavir.1NG081200 Pavir.3NG248200 Pavir.J746400 Pavir.5NG529600
Pavir.J520600 Pavir.5KG347500 Pavir.5NG475500 Pavir.3KG386700 Pavir.9NG769100 Pavir.2KG219800 Pavir.6NG369800 Pavir.3KG158900 Pavir.7KG151700 Pavir.4KG001100 Pavir.5KG029800 Pavir.7NG144900 Pavir.4NG317000 Pavir.7KG046800 Pavir.1NG112000 Pavir.5NG024400 Pavir.2NG566700 Pavir.2KG469600 Pavir.J058200 Pavir.2NG567300 Pavir.1NG266500 Pavir.2KG042600 Pavir.5KG075000 Pavir.1NG239600 Pavir.7NG134600
Pavir.2NG046300 Pavir.5NG036000 Pavir.5KG301200 Pavir.2KG145200 Pavir.8NG182100 Pavir.3NG193700 Pavir.6KG411900 Pavir.9KG089300 Pavir.8KG299500 Pavir.9NG450600 Pavir.J772900 Pavir.3NG193100 Pavir.8KG168100 Pavir.7KG193200 Pavir.J055800 Pavir.5NG387200 Pavir.2KG124200 Pavir.5NG520400 Pavir.7NG394900 Pavir.2KG047500 Pavir.9KG475000 Pavir.2KG030000 Pavir.J555900 Pavir.9NG363900 Pavir.4NG282800
Pavir.5KG645900 Pavir.J373000 Pavir.9KG356100 Pavir.1NG239500 Pavir.2KG310100 Pavir.7KG049000 Pavir.4KG360800 Pavir.1KG517600 Pavir.J484300 Pavir.9KG044200 Pavir.1KG499800 Pavir.6KG124200 Pavir.2KG492600 Pavir.8NG059100 Pavir.2KG345300 Pavir.9NG092100 Pavir.4NG143500 Pavir.6NG165500 Pavir.7NG425000 Pavir.J199200 Pavir.6KG200700 Pavir.4KG292900 Pavir.1NG283100 Pavir.5NG153300 Pavir.2NG513500
Pavir.7NG249300 Pavir.2KG433100 Pavir.7NG191200 Pavir.9KG598500 Pavir.7KG272700 Pavir.3NG280000 Pavir.2KG470500 Pavir.5KG014400 Pavir.J560300 Pavir.9KG305000 Pavir.3KG291000 Pavir.1NG384000 Pavir.7KG227500 Pavir.J062500 Pavir.J773000 Pavir.9NG365000 Pavir.5NG113400 Pavir.4KG241100 Pavir.9NG152900 Pavir.7KG037300 Pavir.5NG519100 Pavir.2NG268400 Pavir.1KG319900 Pavir.3KG536000 Pavir.5NG342500
Pavir.9NG684300 Pavir.2KG164500 Pavir.3KG080300 Pavir.2KG032700 Pavir.5NG565600 Pavir.2NG095300 Pavir.2KG334000 Pavir.1NG521400 Pavir.8NG191400 Pavir.1KG155600 Pavir.2KG066800 Pavir.2KG089200 Pavir.2KG189000 Pavir.1NG244900 Pavir.5NG076100 Pavir.6KG355300 Pavir.J039400 Pavir.J584500 Pavir.3KG056300 Pavir.3NG129600 Pavir.7NG249000 Pavir.8KG326300 Pavir.9NG660900 Pavir.7NG340500 Pavir.1KG496700
Pavir.9NG850400 Pavir.1KG420700 Pavir.J008700 Pavir.2NG065200 Pavir.8NG239900 Pavir.6NG129700 Pavir.7NG329400 Pavir.7KG282500 Pavir.8KG217000 Pavir.9KG296700 Pavir.9KG268300 Pavir.2KG342700 Pavir.J270100 Pavir.2KG453800 Pavir.9KG457600 Pavir.2NG217500 Pavir.1NG224800 Pavir.1KG003500 Pavir.1NG317500 Pavir.8NG337200 Pavir.7NG104700 Pavir.8NG016900 Pavir.9NG096700 Pavir.6NG123100 Pavir.J314200
Pavir.1NG424200 Pavir.J141500 Pavir.3NG256200 Pavir.9KG317500 Pavir.6KG120200 Pavir.7NG180000 Pavir.1KG316200 Pavir.J592600 Pavir.3KG324100 Pavir.7NG229500 Pavir.1KG547600 Pavir.J737500 Pavir.5KG709900 Pavir.8NG065500 Pavir.6NG036300 Pavir.2NG123200 Pavir.8NG105700 Pavir.8NG338700 Pavir.7NG045400 Pavir.9NG694300 Pavir.9NG440200 Pavir.9NG602100 Pavir.9KG238900 Pavir.7KG132500 Pavir.1NG406900
Pavir.7NG076600 Pavir.7KG417700 Pavir.5NG568300 Pavir.9NG135000 Pavir.5NG147100 Pavir.2KG423700 Pavir.1KG467700 Pavir.9NG490400 Pavir.J652800 Pavir.3KG132700 Pavir.5NG514000 Pavir.8KG248400 Pavir.J059300 Pavir.9NG721500 Pavir.J775300 Pavir.4KG217900 Pavir.J379800 Pavir.6KG058100 Pavir.8KG358800 Pavir.7KG402100 Pavir.1NG495300 Pavir.6KG107300 Pavir.2KG227700 Pavir.6KG241400 Pavir.7KG092900
Pavir.4KG289900 Pavir.1KG496800 Pavir.5NG389700 Pavir.7KG356500 Pavir.6NG360400 Pavir.7KG402800 Pavir.5KG267700 Pavir.J623300 Pavir.6KG381000 Pavir.7KG037400 Pavir.1NG512400 Pavir.2NG515700 Pavir.2KG214000 Pavir.7KG108600 Pavir.3KG246600 Pavir.J109500 Pavir.1KG186000 Pavir.9KG556600 Pavir.4NG287500 Pavir.9KG617100 Pavir.3KG572600 Pavir.9NG845700 Pavir.2KG183800 Pavir.2NG241200 Pavir.5NG175800
Pavir.2KG488200 Pavir.7KG059200 Pavir.9NG725200 Pavir.8NG159900 Pavir.2KG222000 Pavir.4KG298600 Pavir.5NG282500 Pavir.5KG625400 Pavir.6KG121500 Pavir.J489600 Pavir.4NG250300 Pavir.9KG428600 Pavir.9KG495000 Pavir.4KG157200 Pavir.3KG165800 Pavir.7NG273300 Pavir.6NG184500 Pavir.9KG015700 Pavir.7KG116500 Pavir.6KG001200 Pavir.7NG023900 Pavir.2KG477800 Pavir.7KG156900 Pavir.9KG496500 Pavir.2KG343500
Pavir.2NG043300 Pavir.J268000 Pavir.1KG053600 Pavir.4KG033600 Pavir.2NG165900 Pavir.5KG393300 Pavir.2KG249000 Pavir.9NG518300 Pavir.2KG287400 Pavir.8KG008400 Pavir.4NG316600 Pavir.8KG241100 Pavir.J365800 Pavir.1KG172700 Pavir.8KG335700 Pavir.4NG257200 Pavir.3KG516800 Pavir.3KG448400 Pavir.9KG410600 Pavir.1KG493200 Pavir.8NG233100 Pavir.J660400 Pavir.2KG462200 Pavir.1NG471000 Pavir.1NG112100
Pavir.9KG353600 Pavir.7KG324200 Pavir.9KG387000 Pavir.9KG361100 Pavir.2NG290000 Pavir.7KG262600 Pavir.J412900 Pavir.9NG560000 Pavir.9NG764500 Pavir.7NG040500 Pavir.7NG180800 Pavir.7KG049500 Pavir.3KG093100 Pavir.9KG026300 Pavir.5NG544700 Pavir.6NG038700 Pavir.5NG384300 Pavir.5KG463700 Pavir.6NG140700 Pavir.9KG015600 Pavir.5KG034600 Pavir.1KG110100 Pavir.4KG274400 Pavir.2NG065300 Pavir.8NG303900
Pavir.4KG390000 Pavir.3NG076600 Pavir.9NG524900 Pavir.5NG450900 Pavir.5KG760100 Pavir.6NG203300 Pavir.2NG505900 Pavir.5NG364300 Pavir.5KG554700 Pavir.8NG317300 Pavir.6NG264400 Pavir.3NG095900 Pavir.8NG095900 Pavir.9KG121700 Pavir.1KG131800 Pavir.J669100 Pavir.6NG248400 Pavir.7NG217900 Pavir.4KG387700 Pavir.6KG307800 Pavir.4NG154600 Pavir.9KG653300 Pavir.4KG292800 Pavir.2KG094400 Pavir.9NG221900
Pavir.2KG487200 Pavir.J012800 Pavir.7KG397300 Pavir.6KG013800 Pavir.3KG089600 Pavir.7NG388100 Pavir.4KG167200 Pavir.J667800 Pavir.1NG174000 Pavir.8KG365800 Pavir.6NG039900 Pavir.8NG159100 Pavir.5KG022200 Pavir.6KG204000 Pavir.9NG090900 Pavir.9NG850900 Pavir.2KG076000 Pavir.3NG018600 Pavir.6KG151400 Pavir.7KG392400 Pavir.7KG353000 Pavir.1NG006600 Pavir.5KG776800 Pavir.1NG051400 Pavir.5KG667200
Pavir.1NG515000 Pavir.2NG408100 Pavir.7NG025500 Pavir.1KG511100 Pavir.4KG301600 Pavir.1KG326300 Pavir.2NG578300 Pavir.5NG465100 Pavir.5NG376000 Pavir.7KG334900 Pavir.6NG181100 Pavir.6NG263000 Pavir.2NG279700 Pavir.9NG353400 Pavir.2NG513400 Pavir.7NG030300 Pavir.2NG425100 Pavir.6NG133100 Pavir.7NG024600 Pavir.5KG485400 Pavir.2NG506000 Pavir.9KG386400 Pavir.4KG301500 Pavir.9KG569500 Pavir.J262600
Pavir.9KG246800 Pavir.9NG150500 Pavir.9NG473500 Pavir.5KG722300 Pavir.1KG266400 Pavir.4KG062700 Pavir.9NG650400 Pavir.4NG217700 Pavir.9NG458300 Pavir.1NG318100 Pavir.2NG330400 Pavir.2NG597800 Pavir.8NG235800 Pavir.6KG378100 Pavir.3KG537800 Pavir.9NG389900 Pavir.5KG496300 Pavir.5NG587200 Pavir.4KG228500 Pavir.3KG078900 Pavir.5KG671400 Pavir.4KG291200 Pavir.J748100 Pavir.3KG431200 Pavir.5KG363400
Pavir.7KG046900 Pavir.7KG168200 Pavir.2NG305000 Pavir.9NG841500 Pavir.5NG475600 Pavir.6NG198900 Pavir.9KG500800 Pavir.1KG147000 Pavir.9NG706100 Pavir.6NG064900 Pavir.2KG129700 Pavir.1KG071000 Pavir.2NG161400 Pavir.9KG210200 Pavir.8KG314000 Pavir.5KG445100 Pavir.8KG244600 Pavir.6KG147200 Pavir.2KG147400 Pavir.4KG390100 Pavir.8NG170700 Pavir.9NG056000 Pavir.8NG128300 Pavir.1KG477100 Pavir.J076500
Pavir.9NG342100 Pavir.1NG474000 Pavir.2KG496600 Pavir.8NG088400 Pavir.2NG452900 Pavir.9NG067200 Pavir.6NG017200 Pavir.9NG071700 Pavir.4KG401800 Pavir.5KG437700 Pavir.8KG017500 Pavir.9NG574000 Pavir.8NG082200 Pavir.1KG266500 Pavir.1NG531300 Pavir.5KG120800 Pavir.9NG787200 Pavir.5KG366400 Pavir.8KG056300 Pavir.5NG577500 Pavir.3KG533900 Pavir.J307300 Pavir.7KG219700 Pavir.9NG268900 Pavir.5NG123400
Pavir.3KG081700 Pavir.1NG450400 Pavir.6KG083600 Pavir.6NG216000 Pavir.1NG011200 Pavir.1NG513900 Pavir.2KG415500 Pavir.5KG562800 Pavir.2NG271300 Pavir.1NG156800 Pavir.4NG052700 Pavir.2KG106000 Pavir.9NG032400 Pavir.J266900 Pavir.9NG037300 Pavir.6KG199900 Pavir.8NG153700 Pavir.5NG251500 Pavir.5KG086200 Pavir.1NG006500 Pavir.9KG405700 Pavir.3NG135800 Pavir.1KG508700 Pavir.3NG145600 Pavir.9KG087400
Pavir.9NG584400 Pavir.2NG543600 Pavir.8NG284100 Pavir.1NG517500 Pavir.9KG384500

Regulon: Pavir.7NG427500 targets
